Gut microbiome atlas model msp_0597: Pyrimidine metabolism
Organism: unclassified Clostridiales 5 (metagenomic species pangenome msp_0597)
49 reactions.
The model file names no subsystems; reactions are grouped by the subsystem or pathway that their identifiers have in BiGG, VMH, KEGG or MetaCyc, so a group may be only a fragment of its pathway.

1. Cytidine-5'-monophosphate phosphoribo(deoxyribo)hydrolase, EC 3.2.2.10
   H2O + CMP ⇌ ribose-5-phosphate + Cytosine  (cytosol)

2. Uracil hydro-lyase (adding D-ribose 5-phosphate), EC 4.2.1.70
   Uracil + ribose-5-phosphate → H2O + Pseudouridine 5'-phosphate  (cytosol)

3. Cytidine-5'-monophosphate phosphohydrolase, EC 3.1.3.5, 3.1.3.5
   H2O + CMP → Phosphate + H+ + Cytidine  (cytosol)

4. ATP:cytidine 5'-phosphotransferase, EC 2.7.1.48
   ATP + Cytidine → ADP + CMP  (cytosol)

5. UTP:cytidine 5'-phosphotransferase, EC 2.7.1.48
   UTP + Cytidine → UDP + CMP  (cytosol)

6. GTP:cytidine 5'-phosphotransferase, EC 2.7.1.48
   GTP + Cytidine → GDP + CMP  (cytosol)

7. ITP:cytidine 5'-phosphotransferase, EC 2.7.1.48
   ITP + Cytidine → CMP + IDP  (cytosol)

8. Cytidine aminohydrolase, EC 3.5.4.5
   H2O + H+ + Cytidine → NH3 + Uridine  (cytosol)

9. ATP:uridine 5'-phosphotransferase, EC 2.7.1.48
   ATP + Uridine → ADP + UMP  (cytosol)

10. ATP:nucleoside-phosphate phosphotransferase, EC 2.7.4.4, 2.7.4.14, 2.7.4.22, 2.7.4.-
   ATP + UMP ⇌ ADP + UDP  (cytosol)

11. Uridine 5'-monophosphate phosphohydrolase, EC 3.1.3.5, 3.1.3.5
   H2O + UMP → Phosphate + H+ + Uridine  (cytosol)

12. UTP:uridine 5'-phosphotransferase, EC 2.7.1.48
   UTP + Uridine → UDP + UMP  (cytosol)

13. Orotidine-5'-phosphate carboxy-lyase, EC 4.1.1.23
   H+ + Orotidylic acid ⇌ CO2 + UMP  (cytosol)

14. GTP:uridine 5'-phosphotransferase, EC 2.7.1.48
   GTP + Uridine → GDP + UMP  (cytosol)

15. ITP:uridine 5'-phosphotransferase, EC 2.7.1.48
   ITP + Uridine → IDP + UMP  (cytosol)

16. Uridine:orthophosphate ribosyltransferase, EC 2.4.2.2, 2.4.2.3
   Phosphate + H+ + Uridine ⇌ Uracil + Ribose 1-phosphate  (cytosol)

17. UMP:pyrophosphate phosphoribosyltransferase, EC 2.4.2.9
   Uracil + PRPP → PPi + UMP  (cytosol)

18. deoxyuridine:orthophosphate 2-deoxy-D-ribosyltransferase, EC 2.4.2.1, 2.4.2.4, 2.4.2.23, 2.4.2.2
   Phosphate + H+ + Deoxyuridine ⇌ Uracil + deoxyribose-1-phosphate  (cytosol)

19. Thymidine:orthophosphate deoxyribosyltransferase, EC 2.4.2.4
   Phosphate + H+ + Thymidine ⇌ Thymine + deoxyribose-1-phosphate  (cytosol)

20. dGTP:uridine 5'-phosphotransferase, EC 2.7.1.48
   dGTP + Uridine → UMP + dGDP  (cytosol)

21. dUTP:uridine 5'-phosphotransferase, EC 2.7.1.48
   Uridine + dUTP → UMP + dUDP  (cytosol)

22. ATP:dTMP phosphotransferase, EC 2.7.4.4, 2.7.4.9
   ATP + dUMP ⇌ ADP + dUDP  (cytosol)

23. dGTP:cytidine 5'-phosphotransferase, EC 2.7.1.48
   dGTP + Cytidine → CMP + dGDP  (cytosol)

24. dUTP:cytidine 5'-phosphotransferase, EC 2.7.1.48
   dUTP + Cytidine → CMP + dUDP  (cytosol)

25. ATP:CMP phosphotransferase, EC 2.7.4.14
   ATP + CMP ⇌ ADP + CDP  (cytosol)

26. Carbon-dioxide:L-glutamine amido-ligase (ADP-forming,, EC 6.3.5.5
   H2O + 2 ATP + L-Glutamine + H2CO3 → 2 ADP + Phosphate + L-Glutamate + H+ + Carbamoylphosphate  (cytosol)

27. Carbamoyl-phosphate:L-aspartate carbamoyltransferase, EC 2.1.3.2
   L-Aspartate + Carbamoylphosphate → Phosphate + 2 H+ + N-Carbamoyl-L-aspartate  (cytosol)

28. (S)-Dihydroorotate amidohydrolase, EC 3.5.2.3
   H2O + S-Dihydroorotate ⇌ H+ + N-Carbamoyl-L-aspartate  (cytosol)

29. N-Carbamoyl-beta-alanine amidohydrolase, EC 3.5.1.6
   H2O + 2 H+ + 3-Ureidopropanoate → CO2 + NH3 + beta-Alanine  (cytosol)

30. P1,P4-Bis(5'-nucleosyl)-tetraphosphate nucleotidohydrolase, EC 3.6.1.17
   H2O + UppppU → UTP + UMP  (cytosol)

31. UTP:ammonia ligase(ADP-forming), EC 6.3.4.2
   ATP + NH3 + UTP ⇌ ADP + Phosphate + CTP + 2 H+  (cytosol)

32. UTP:ammonia ligase(ADP-forming), EC 6.3.4.2
   H2O + ATP + L-Glutamine + UTP → ADP + Phosphate + L-Glutamate + CTP + 2 H+  (cytosol)

33. Ribonucleotide reductase: UTP, EC 1.17.4.2
   UTP + trdrd → H2O + dUTP + trdox  (cytosol)

34. dUTP nucleotidohydrolase, EC 3.6.1.19, 3.6.1.23
   H2O + dUTP → PPi + dUMP  (cytosol)

35. 5'-nucleotidase (dUMP), EC 3.1.3.5, 3.1.3.5
   H2O + dUMP → Phosphate + H+ + Deoxyuridine  (cytosol)

36. ATP:deoxyuridine 5'-phosphotransferase, EC 2.7.1.21
   ATP + Deoxyuridine → ADP + dUMP  (cytosol)

37. ATP:dTMP phosphotransferase, EC 2.7.4.12, 2.7.4.9
   ATP + dTMP ⇌ ADP + dTDP  (cytosol)

38. Deoxycytidine aminohydrolase, EC 3.5.4.14, 3.5.4.5
   H2O + H+ + Deoxycytidine → NH3 + Deoxyuridine  (cytosol)

39. ATP:pseudouridine 5'-phosphotransferase, EC 2.7.1.83
   ATP + Pseudouridine → ADP + Pseudouridine 5'-phosphate  (cytosol)

40. 2',3'-Cyclic UMP 3'-nucleotidohydrolase, EC 3.1.4.16
   H2O + 2',3'-Cyclic UMP → 3'-UMP  (cytosol)

41. Uridine 3'-monophosphate phosphohydrolase, EC 3.1.3.6
   H2O + 3'-UMP → Phosphate + H+ + Uridine  (cytosol)

42. 2',3'-Cyclic CMP 3'-nucleotidohydrolase, EC 3.1.4.16
   H2O + 2',3'-Cyclic CMP → 3'-CMP  (cytosol)

43. Cytidine 3'-phosphate phosphohydrolase, EC 3.1.3.6
   H2O + 3'-CMP → Phosphate + H+ + Cytidine  (cytosol)

44. 3-Ureidoisobutyrate amidohydrolase, EC 3.5.1.6
   H2O + 2 H+ + 3-Ureidoisobutyrate → CO2 + NH3 + 3-Aminoisobutanoate  (cytosol)

45. TRDR, EC 1.6.4.5, 1.8.1.9
   NADP + trdrd → NADPH + H+ + trdox  (cytosol)

46. 2'-Deoxyuridine 5'-diphosphate:oxidized-thioredoxin, EC 1.17.4.1
   UDP + trdrd → H2O + dUDP + trdox  (cytosol)

47. (S)-Dihydroorotate:(acceptor) oxidoreductase, EC 1.3.1.14, 1.3.99.11, 1.3.3.2
   NADH + H+ + Orotate → NAD + S-Dihydroorotate  (cytosol)

48. (S)-dihydroorotate:quinone oxidoreductase, EC 1.3.5.2
   S-Dihydroorotate + Chinone → Orotate + Quinol  (cytosol)

49. Orotidine-5'-phosphate:pyrophosphate phosphoribosyltransferase, EC 2.4.2.10
   PRPP + Orotate → PPi + Orotidylic acid  (cytosol)